Biotin biosynthesis in Desulfotomaculum nigrificans CO-1-SRB

Genome GCF_000214435.1 (Clostridia); 6 of 8 orthologous groups present.

- UbiE, Ubiquinone/menaquinone biosynthesis C-methylase UbiE/MenG (COG2226): DESCA_RS04795 (WP_282432120.1, 183 aa), DESCA_RS05330 (WP_003543958.1, 271 aa), DESCA_RS07330 (WP_013810167.1, 266 aa), DESCA_RS08125 (WP_013810255.1, 245 aa), DESCA_RS08235 (WP_003543405.1, 238 aa), DESCA_RS12290 (WP_003539928.1, 206 aa)
- BioF, 7-keto-8-aminopelargonate synthetase (COG0156; EC 2.3.1.47): DESCA_RS00335 (WP_013809398.1, 387 aa)
- BioA, Adenosylmethionine-8-amino-7-oxononanoate aminotransferase (COG0161; EC 2.6.1.62): DESCA_RS00350 (WP_013809401.1, 451 aa)
- BioD, Dethiobiotin synthetase (COG0132; EC 6.3.3.3): DESCA_RS00330 (WP_013809397.1, 239 aa)
- BioB, Biotin synthase (COG0502; EC 2.8.1.6): DESCA_RS00325 (WP_013809396.1, 321 aa), DESCA_RS07950 (WP_013810233.1, 363 aa)
- BirA2, Biotin-protein ligase (COG0340; EC 6.3.4.15): DESCA_RS00875 (WP_013809457.1, 330 aa)
Not found in this genome: CypX (COG2124), BioW (COG1424)
